MapMan bin: Protein biosynthesis > mRNA quality control > NMD Nonsense-Mediated Decay > effector protein (UPF1)
Species: Capsicum annuum
Database: MapMan bin assignment (PLAZA 5.0)
Identifier: 17.3.2.3
Parent bin: Protein biosynthesis > mRNA quality control > NMD Nonsense-Mediated Decay

Genes assigned to this bin (2):
- CAN.G572.54
- CAN.G845.27
